Organism: Physcomitrella patens
Source: MossCyc enzyme list, placed on PMN pathways by enzyme name (computationally predicted pathway/genome database)

Reactions in order:
1. pyruvate + NADH + H+ <=> (S)-lactate + NAD+ (EC 1.1.1.27)
   enzyme: L-lactate dehydrogenase, encoded by Pp3c21_11360, Pp3c22_12920, Pp3c18_10120
   enzyme: lactate dehydrogenase, encoded by Pp3c20_18170, Pp3c24_4090

Genes (5): Pp3c21_11360, Pp3c20_18170, Pp3c22_12920, Pp3c18_10120, Pp3c24_4090

Pathway name: pyruvate fermentation to (S)-lactate

Identifier: PWY-5481
Synonyms: pyruvic acid fermentation to L-lactic acid
Pathway class: Pyruvate Fermentation to Lactate
Evidence in the reference record: computational

Summary (from the reference record of this pathway):
Pyruvate, the final product of glycolysis, is often converted to lactate in the absence of oxygen. The reaction helps the organism alleviate excess of reducing power in the form of NADH. The enzyme catalyzing this reaction, lactate dehydrogenase, is found in most organisms, including both prokaryotes and eukaryotes. Although there is evidence for protein with similarity to lactate dehydrogenase in Arabidopsis, the biochemical activity and biological importance of this enzyme has not been characterized in this species. But, there is evidence that lactose dehydrogenase transcripts are up-regulated in other plant species, such as tomato, under anoxic conditions. An accompanying rise in lactate dehydrogenase activity occurs under these conditions [PMID 9426593]. pyruvate, the final product of glycolysis, is often converted to lactate in the absence of oxygen. The reaction helps the organism alleviate excess of reducing power in the form of NADH. The enzyme catalyzing this reaction, lactate dehydrogenase, is found in most organisms, including both prokaryotes and eukaryotes.
